Histidine metabolism - Halarcobacter bivalviorum
KEGG pathway hbv00340
Organism: Halarcobacter bivalviorum (Prokaryotes > Bacteria > Campylobacterota > Halarcobacter)
Genes are placed on KEGG's reference pathway by orthology. The organism may not use every step.
Class: Metabolism > Amino acid metabolism

## Histidine biosynthesis, PRPP => histidine (module M00026, complete in this genome)
(1) 5-Phospho-alpha-D-ribose 1-diphosphate <=> 1-(5-Phospho-D-ribosyl)-ATP. 1-(5-Phospho-D-ribosyl)-ATP + Diphosphate <=> ATP + 5-Phospho-alpha-D-ribose 1-diphosphate (R01071, EC 2.4.2.17). Catalysed by ATP phosphoribosyltransferase: hisG(S) (ABIV_2169).
(2) 1-(5-Phospho-D-ribosyl)-ATP => Phosphoribosyl-AMP. 1-(5-Phospho-D-ribosyl)-ATP + H2O <=> Phosphoribosyl-AMP + Diphosphate (R04035, EC 3.6.1.31). Catalysed by phosphoribosyl-AMP cyclohydrolase / phosphoribosyl-ATP pyrophosphohydrolase: hisIE (ABIV_0161).
(3) Phosphoribosyl-AMP => 5-(5-Phospho-D-ribosylaminoformimino)-1-(5-phosphoribosyl)-imidazole-4-carboxamide. Phosphoribosyl-AMP + H2O <=> 5-(5-Phospho-D-ribosylaminoformimino)-1-(5-phosphoribosyl)-imidazole-4-carboxamide (R04037, EC 3.5.4.19). Catalysed by phosphoribosyl-AMP cyclohydrolase / phosphoribosyl-ATP pyrophosphohydrolase: hisIE.
(4) 5-(5-Phospho-D-ribosylaminoformimino)-1-(5-phosphoribosyl)-imidazole-4-carboxamide <=> N-(5'-Phospho-D-1'-ribulosylformimino)-5-amino-1-(5''-phospho-D-ribosyl)-4-imidazolecarboxamide (R04640, EC 5.3.1.16). Catalysed by phosphoribosylformimino-5-aminoimidazole carboxamide ribotide isomerase: hisA (ABIV_0558).
(5) N-(5'-Phospho-D-1'-ribulosylformimino)-5-amino-1-(5''-phospho-D-ribosyl)-4-imidazolecarboxamide => D-erythro-1-(Imidazol-4-yl)glycerol 3-phosphate. N-(5'-Phospho-D-1'-ribulosylformimino)-5-amino-1-(5''-phospho-D-ribosyl)-4-imidazolecarboxamide + L-Glutamine <=> D-erythro-1-(Imidazol-4-yl)glycerol 3-phosphate + 1-(5'-Phosphoribosyl)-5-amino-4-imidazolecarboxamide + L-Glutamate (R04558, EC 4.3.2.10). Catalysed by imidazole glycerol-phosphate synthase subunit HisF: hisF (ABIV_0045), wbuZ (ABIV_0879); imidazole glycerol-phosphate synthase subunit HisH: hisH (ABIV_0559), wbuY (ABIV_0878).
(6) D-erythro-1-(Imidazol-4-yl)glycerol 3-phosphate => 3-(Imidazol-4-yl)-2-oxopropyl phosphate. D-erythro-1-(Imidazol-4-yl)glycerol 3-phosphate <=> 3-(Imidazol-4-yl)-2-oxopropyl phosphate + H2O (R03457, EC 4.2.1.19). Catalysed by imidazoleglycerol-phosphate dehydratase: hisB (ABIV_1510).
(7) 3-(Imidazol-4-yl)-2-oxopropyl phosphate <=> L-Histidinol phosphate. L-Histidinol phosphate + 2-Oxoglutarate <=> 3-(Imidazol-4-yl)-2-oxopropyl phosphate + L-Glutamate (R03243, EC 2.6.1.9). Catalysed by histidinol-phosphate aminotransferase: hisC (ABIV_2267), ABIV_2443.
(8) L-Histidinol phosphate => L-Histidinol. L-Histidinol phosphate + H2O <=> L-Histidinol + Orthophosphate (R03013, EC 3.1.3.15). Catalysed by histidinol-phosphatase (PHP family): hisJ (ABIV_0359).
(9) L-Histidinol => L-Histidinal. L-Histidinol + NAD+ <=> L-Histidinal + NADH + H+ (R03012, EC 1.1.1.23). Catalysed by histidinol dehydrogenase: hisD (ABIV_2106).
(10) L-Histidinal => L-Histidine. L-Histidinal + H2O + NAD+ <=> L-Histidine + NADH + H+ (R01163, EC 1.1.1.23). Catalysed by histidinol dehydrogenase: hisD.

## Further reactions
L-Histidine => Urocanate. L-Histidine <=> Urocanate + Ammonia (R01168, EC 4.3.1.3). Catalysed by histidine ammonia-lyase: ABIV_0218.

## Modules complete in this genome
Histidine biosynthesis, PRPP => histidine (M00026)
